# Glutathione metabolism - Dendrobium catenatum
KEGG pathway dct00480
Organism: Dendrobium catenatum (Eukaryotes > Plants > Monocots > Orchid family)
Projected from a reference pathway through KEGG orthologs, so not all of it need apply to this organism.
Class: Metabolism > Metabolism of other amino acids

Glutathione biosynthesis, glutamate => glutathione (module M00118, complete in this genome):
Step 1: L-Glutamate => gamma-L-Glutamyl-L-cysteine. ATP + L-Glutamate + L-Cysteine <=> ADP + Orthophosphate + gamma-L-Glutamyl-L-cysteine (R00894, EC 6.3.2.2). Catalysed by glutamate---cysteine ligase: 110092179.
Step 2: gamma-L-Glutamyl-L-cysteine => Glutathione. ATP + gamma-L-Glutamyl-L-cysteine + Glycine <=> ADP + Orthophosphate + Glutathione (R00497, EC 6.3.2.3). Catalysed by glutathione synthase: 110097765.

Further reactions:
* gamma-L-Glutamyl-L-cysteine => L-Cysteine + 5-Oxoproline. gamma-L-Glutamyl-L-cysteine <=> 5-Oxoproline + L-Cysteine (R02743, EC 4.3.2.9). Catalysed by gamma-glutamylcyclotransferase, plant: 110103744, 110100720, 110104628, 110106274.
* 5-Oxoproline => L-Glutamate. ATP + 5-Oxoproline + 2 H2O <=> ADP + Orthophosphate + L-Glutamate (R00251, EC 3.5.2.9). Catalysed by 5-oxoprolinase (ATP-hydrolysing): 110101391.
* NADPH + Glutathione disulfide => NADP+ + Glutathione. 2 Glutathione + NADP+ <=> Glutathione disulfide + NADPH + H+ (R00115, EC 1.8.1.7). Catalysed by glutathione reductase (NADPH): 110100677, 110101467.
* Glutathione => Glutathione disulfide. Hydrogen peroxide + 2 Glutathione <=> Glutathione disulfide + 2 H2O (R00274, EC 1.11.1.9). Catalysed by glutathione peroxidase: 110113114, 110094260, 110094262, 110101854, 110094429.
* Glutathione => Cys-Gly + L-Glutamate. Glutathione + H2O <=> Cys-Gly + L-Glutamate (R00494, EC 3.4.19.13). Catalysed by gamma-glutamyltranspeptidase / glutathione hydrolase / leukotriene-C4 hydrolase: 110099957, 110108755.
* Cys-Gly => Glycine + L-Cysteine. Cys-Gly + H2O <=> L-Cysteine + Glycine (R00899, EC 3.4.11.1, 3.4.11.2). Catalysed by leucyl aminopeptidase: 110114669, 110102475, 110094437; aminopeptidase N: 110097659.
* Glutathione <=> Glutathione disulfide. Dehydroascorbate + 2 Glutathione <=> Glutathione disulfide + Ascorbate (R01108, EC 1.8.5.1). Catalysed by glutathione dehydrogenase/transferase: 110105563, 110094742.
* Glutathione + L-Amino acid => (5-L-Glutamyl)-L-amino acid + Cys-Gly. Glutathione + L-Amino acid <=> Cys-Gly + (5-L-Glutamyl)-L-amino acid (R01262, EC 2.3.2.2). Catalysed by gamma-glutamyltranspeptidase / glutathione hydrolase / leukotriene-C4 hydrolase: 110099957, 110108755.
* (5-L-Glutamyl)-L-amino acid <=> 5-Oxoproline + L-Amino acid (R03749, EC 4.3.2.9). Catalysed by gamma-glutamylcyclotransferase, plant: 110103744, 110100720, 110104628, 110106274.
* RX + Glutathione => R-S-Glutathione. RX + Glutathione <=> Halide + R-S-Glutathione (R03522, EC 2.5.1.18). Catalysed by glutathione S-transferase: 110111551, 110101897, 110116428, 110108305, 110092849, 110113091, 110105972, 110115470, 110115479, 110115489, 110115508, 110097588, 110106018, 110106023, 110095248, 110097304, 110103374, 110100070, 110100107, 110106085, 110113600, 110103395, 110103396, 110103397, 110111445, 110099092, 110100121, 110100122, 110112172, 110112177, 110105492, 110106491, 110101865, 110109485, 110114969, 110105673, 110115496, 110113601, 110106556; glutathione dehydrogenase/transferase: 110105563, 110094742.
* R-S-Glutathione => R-S-Cysteinylglycine + L-Glutamate. R-S-Glutathione + H2O <=> R-S-Cysteinylglycine + L-Glutamate (R03916, EC 2.3.2.2). Catalysed by gamma-glutamyltranspeptidase / glutathione hydrolase / leukotriene-C4 hydrolase: 110099957, 110108755.
* R-S-Cysteinylglycine => S-Substituted L-cysteine + Glycine. R-S-Cysteinylglycine + H2O <=> S-Substituted L-cysteine + Glycine (R04951, EC 3.4.11.1, 3.4.11.2). Catalysed by leucyl aminopeptidase: 110114669, 110102475, 110094437; aminopeptidase N: 110097659.
* Tryparedoxin => Tryparedoxin disulfide. 2'-Deoxyribonucleoside diphosphate + Tryparedoxin disulfide + H2O <=> Ribonucleoside diphosphate + Tryparedoxin (R08363, EC 1.17.4.1). Catalysed by ribonucleoside-diphosphate reductase subunit M1: 110107491, 110104785; ribonucleoside-diphosphate reductase subunit M2: 110101316, 110113673.
* Trypanothione => Trypanothione disulfide. 2'-Deoxyribonucleoside diphosphate + Trypanothione disulfide + H2O <=> Ribonucleoside diphosphate + Trypanothione (R08364, EC 1.17.4.1). Catalysed by ribonucleoside-diphosphate reductase subunit M1: 110107491, 110104785; ribonucleoside-diphosphate reductase subunit M2: 110101316, 110113673.
* NADP+ => NADPH. Isocitrate + NADP+ <=> 2-Oxoglutarate + CO2 + NADPH + H+ (R00267, EC 1.1.1.42). Catalysed by isocitrate dehydrogenase: 110092234, 110100741, 110108482.
* NADP+ => NADPH. 6-Phospho-D-gluconate + NADP+ <=> D-Ribulose 5-phosphate + CO2 + NADPH + H+ (R01528, EC 1.1.1.44). Catalysed by 6-phosphogluconate dehydrogenase: 110115152, 110115606.
* NADP+ => NADPH. beta-D-Glucose 6-phosphate + NADP+ <=> D-Glucono-1,5-lactone 6-phosphate + NADPH + H+ (R02736, EC 1.1.1.363, 1.1.1.49). Catalysed by glucose-6-phosphate 1-dehydrogenase: 110094568, 110104442, 110114956.
* Ascorbate => Dehydroascorbate. Ascorbate + Hydrogen peroxide <=> Dehydroascorbate + 2 H2O (R00644, EC 1.11.1.11). Catalysed by L-ascorbate peroxidase: 110094846, 110097560, 110107707, 110101121, 110102819.
* Putrescine => Spermidine. S-Adenosylmethioninamine + Putrescine <=> 5'-Methylthioadenosine + Spermidine (R01920, EC 2.5.1.16). Catalysed by spermidine synthase: 110101652, 110096815.
* Cadaverine => Aminopropylcadaverine. S-Adenosylmethioninamine + Cadaverine <=> 5'-Methylthioadenosine + Aminopropylcadaverine (R08359, EC 2.5.1.16). Catalysed by spermidine synthase: 110101652, 110096815.

Compounds on the reference map, across all species:
NADPH; NADP+; Acetyl-CoA; L-Glutamate; Glycine; Glutathione; Ascorbate; L-Ornithine; L-Cysteine; Glutathione disulfide; Putrescine; L-Amino acid; Spermidine; gamma-L-Glutamyl-L-cysteine; Spermine; RX; Cys-Gly; Cadaverine; 5-Oxoproline; Trypanothione; R-S-Glutathione; Trypanothione disulfide; Bis-gamma-glutamylcystine; (5-L-Glutamyl)-L-amino acid; Dehydroascorbate; S-Substituted L-cysteine; S-Substituted N-acetyl-L-cysteine; R-S-Cysteinylglycine; Glutathionylspermidine; Glutathionylspermine; Bis(glutathionyl)spermine; Bis(glutathionyl)spermine disulfide; Aminopropylcadaverine; Glutathionylaminopropylcadaverine; Homotrypanothione; Homotrypanothione disulfide; Tryparedoxin; Tryparedoxin disulfide

Modules complete in this genome:
* Glutathione biosynthesis, glutamate => glutathione (M00118)

Related pathways:
* Arginine biosynthesis; Alanine, aspartate and glutamate metabolism; Cysteine and methionine metabolism; Taurine and hypotaurine metabolism; Cyanoamino acid metabolism
